One subsystem of 33028.46 (emmamglass/ProbioticsAndWomensHealth), a genome-scale metabolic model of Staphylococcus saccharolyticus: 3 reactions and 4 genes.
The model file names no subsystems; reactions are grouped by the subsystem or pathway that their identifiers have in BiGG, VMH, KEGG or MetaCyc, so a group may be only a fragment of its pathway.
Gene identifiers with a prefix, such as scar:DWB96_06575, appear to be sequence matches in KEGG and can belong to other species.

1. Hexokinase, EC 2.7.1.1, 2.7.1.2
   ATP + D-Glucose <-> ADP + H+ + D-glucose-6-phosphate  (cytosol)
   Genes: scar:DWB96_06575 or mnr:ACZ75_24340

2. Dtdp-Glucose 4,6-Dehydratase, EC 4.2.1.46
   dTDPglucose -> dTDP-4-oxo-6-deoxy-D-glucose + H2O  (cytosol)
   Genes: hma:rrnAC2178

3. Myo-Inositol-1(Or 4)-Monophosphatase, EC 3.1.3.25
   Inositol 3-phosphate + H2O -> Phosphate + L-Inositol  (cytosol)
   Genes: scap:AYP1020_0431

Genes: scar:DWB96_06575, mnr:ACZ75_24340, hma:rrnAC2178, scap:AYP1020_0431

Subsystem: Streptomycin biosynthesis